Pathway: Sulfur metabolism - Thermatribacter velox
KEGG pathway tvx00920
Organism: Thermatribacter velox (Prokaryotes > Bacteria > Atribacterota > Thermatribacter)
Projected from a reference pathway through KEGG orthologs, so not all of it need apply to this organism.
Only part of this genome's gene assignments is listed here.
Class: Metabolism > Energy metabolism

Reactions:
O-Acetyl-L-serine + Hydrogen sulfide => L-Cysteine. O-Acetyl-L-serine + Hydrogen sulfide <=> L-Cysteine + Acetate (R00897, EC 2.5.1.47). Catalysed by cysteine synthase: cysK (QBE54_00530).
Polysulfide => Polysulfide + Hydrogen sulfide. Hydrogen + Polysulfide(n) <=> Hydrogen sulfide + Polysulfide(n-1) (R10390, EC 1.12.98.4). Catalysed by sulfhydrogenase subunit beta (sulfur reductase): QBE54_05510.

Modules complete in this genome:
Cysteine biosynthesis, serine => cysteine (M00021)
